Nitrotoluene degradation - Sinomonas puerhi
KEGG pathway spue00633
Organism: Sinomonas puerhi (Prokaryotes > Bacteria > Actinomycetota > Sinomonas)
Projected from a reference pathway through KEGG orthologs, so not all of it need apply to this organism.
Class: Metabolism > Xenobiotics biodegradation and metabolism

Reactions:
* Trinitrotoluene => 4-Hydroxylamino-2,6-dinitrotoluene. Trinitrotoluene + 2 NADPH + 2 H+ <=> 4-Hydroxylamino-2,6-dinitrotoluene + 2 NADP+ + H2O (R08014, EC 1.-.-.-). Catalysed by N-ethylmaleimide reductase: AB5L97_02075.
* Trinitrotoluene => 4-Hydroxylamino-2,6-dinitrotoluene. Trinitrotoluene + 2 NADH + 2 H+ <=> 4-Hydroxylamino-2,6-dinitrotoluene + 2 NAD+ + H2O (R08017, EC 1.-.-.-). Catalysed by N-ethylmaleimide reductase: AB5L97_02075.
* Trinitrotoluene => 2-Hydroxylamino-4,6-dinitrotoluene. Trinitrotoluene + 2 NADH + 2 H+ <=> 2-Hydroxylamino-4,6-dinitrotoluene + 2 NAD+ + H2O (R08042, EC 1.-.-.-). Catalysed by N-ethylmaleimide reductase: AB5L97_02075.
